EMBL GEMs Sporosarcina newyorkensis 2681, a genome-scale metabolic model of Sporosarcina newyorkensis 2681: subsystems with one or two reactions
The model file names no subsystems; reactions are grouped by the subsystem or pathway that their identifiers have in BiGG, VMH, KEGG or MetaCyc, so a group may be only a fragment of its pathway.

1. 2 succinyl 6 hydroxy 2 4 cyclohexadiene 1 carboxylate synthase, EC 2.2.1.9, 2.5.1.64, 4.1.1.71
   2-Oxoglutarate + H+ + Isochorismate -> 2-Succinyl-6-hydroxy-2,4-cyclohexadiene-1-carboxylate + CO2 + Pyruvate  (cytosol)
   Genes: WP_009497989.1
Subsystem: Ubiquinone and other terpenoid-quinone biosynthesis

1. 3 Hydroxyacyl ACPCoA Transacylase
   (R)-3-Hydroxydodecanoyl-[acyl-carrier protein] + CoA <-> Acyl carrier protein + (R)-3-Hydroxydodecanoyl-CoA  (cytosol)
2. R  Hydroxyacyl CoANADP oxidoreductase
   3-Oxododecanoyl-CoA + H+ + NADPH <-> NADP+ + (R)-3-Hydroxydodecanoyl-CoA  (cytosol)
   Genes: WP_009499292.1
Subsystem: PHAs Metabolism

1. HPA permease
   H+ [periplasm] + 3 Hydroxyphenylacetic acid [periplasm] -> H+ [cytosol] + 3 Hydroxyphenylacetic acid [cytosol]
   Genes: WP_009497337.1 or WP_009498189.1
2. HPA monooxygenase, EC 1.14.14.9
   H+ + NADH + O2 + 3 Hydroxyphenylacetic acid -> H2O + NAD+ + 3-4-Dihydroxyphenylacetate  (cytosol)
   Genes: WP_009498739.1 and WP_009765968.1
Subsystem: Aromatic Acid Breakdown

1. 3-oxoadipyl-CoA thiolase, EC 2.3.1.174
   CoA + 3-Oxoadipyl-CoA -> Acetyl-CoA + Succinyl-CoA  (cytosol)
   Genes: WP_009498190.1 or WP_009498242.1 or WP_040759217.1
Subsystem: Benzoate degradation

1. 4-Aminobutyraldehyde:NAD+ oxidoreductase, EC 1.2.1.3
   4-Aminobutanal + H2O + NADP+ -> 4-Aminobutanoate + 2 H+ + NADPH  (cytosol)
   Genes: WP_009499098.1
Subsystem: Urea cycle and metabolism of amino groups

1. [acyl-carrier-protein] phosphodiesterase, EC 3.1.4.14
   Acyl carrier protein + H2O -> Apoprotein + H+ + Pantetheine 4'-phosphate  (cytosol)
   Genes: WP_040758692.1
Subsystem: Vitamins & Cofactor Biosynthesis

1. Acetoin dehydrogenase
   CoA + NAD+ + R Acetoin -> Acetaldehyde + Acetyl-CoA + H+ + NADH  (cytosol)
   Genes: (WP_009497700.1 and WP_009497702.1 and WP_040759287.1) or (WP_009498684.1 and WP_009498685.1 and WP_009498686.1 and WP_009498687.1)
Subsystem: Alternate Carbon, Butanediol Metabolism

1. Adenylate kinase (d form)
   DAMP + DATP <-> 2 DADP  (cytosol)
   Genes: WP_009499036.1
2. Sulfate adenylyltransferase, EC 2.7.7.4
   ATP + H+ + Sulfate -> Adenosine 5'-phosphosulfate + Diphosphate  (cytosol)
   Genes: WP_009498492.1
Subsystem: Nucleotides

1. Phosphoribosylaminoimidazole carboxylase  ATP dependent
   5-amino-1-(5-phospho-D-ribosyl)imidazole + ATP + CO2 + H2O -> 5-amino-1-(5-phospho-D-ribosyl)imidazole-4-carboxylate + ADP + 2 H+ + Phosphate  (cytosol)
   Genes: WP_009498636.1 and WP_040759839.1
Subsystem: Purine metabolism (De novo)

1. D-alanine transaminase, EC 2.6.1.21
   2-Oxoglutarate + D-Alanine <-> D-Glutamate + Pyruvate  (cytosol)
   Genes: WP_009497719.1
Subsystem: Stickland Reaction

1. Aldehyde dehydrogenase  formaldehyde  NAD, EC 1.2.1.46
   Formaldehyde + H2O + NAD+ -> Formate + 2 H+ + NADH  (cytosol)
   Genes: WP_009498734.1
Subsystem: Redox Metabolism

1. Amylose hydrolysis by alpha-1,4-amylase
   199 H2O + Amylose (n=300 repeat units, alpha-1,4-glc) -> 100 D-Glucose + 100 Maltose  (extracellular space)
   Genes: WP_009765733.1
Subsystem: Starch metabolism

1. B alanine pyruvate aminotransferase, EC 2.6.1.18
   Beta-Alanine + Pyruvate <-> L-Alanine + Malonate semialdehyde  (cytosol)
Subsystem: beta-Alanine metabolism

1. Betaine-aldehyde dehydrogenase, EC 1.2.1.8
   Betaine aldehyde + H2O + NAD+ -> Glycine betaine + 2 H+ + NADH  (cytosol)
   Genes: WP_009496654.1 or WP_009498734.1 or WP_009766382.1
2. Glycine-cleavage complex, EC 1.4.4.2
   Glycine + H+ + Lipoylprotein -> CO2 + S Aminomethyldihydrolipoylprotein  (cytosol)
   Genes: WP_009496809.1 and WP_009496810.1
Subsystem: Glycine, serine and threonine metabolism

1. Betaine-aldehyde dehydrogenase, EC 1.2.1.8
   Betaine aldehyde + H2O + NADP+ -> Glycine betaine + 2 H+ + NADPH  (cytosol)
   Genes: WP_009766382.1
Subsystem: Alternate Carbon and Nitrogen source, Amines and Polyamines Metabolism

1. Benzaldehyde dehydrogenase, EC 1.2.1.29
   H2O + NAD+ + Benzaldehyde -> 2 H+ + NADH + Benzoate  (cytosol)
   Genes: WP_009766613.1
2. VNDH 2, EC 1.2.1.64
   H2O + NAD+ + 4-Hydroxybenzaldehyde -> 4-Hydroxybenzoate + 2 H+ + NADH  (cytosol)
   Genes: WP_009766613.1
Subsystem: Aromatic Compound degradation

1. Choline dehydrogenase, EC 1.1.1.1
   Choline + NAD+ -> Betaine aldehyde + H+ + NADH  (cytosol)
   Genes: WP_009496596.1 or WP_009499206.1 or WP_009766243.1
2. D amino acid oxidase, EC 1.4.3.3
   D-Alanine + H2O + O2 -> Hydrogen peroxide + Ammonium + Pyruvate  (cytosol)
   Genes: WP_009765952.1
Subsystem: Other Amino Acid Metabolism

1. GTP cyclohydrolase II
   GTP + 3 H2O -> Formate + 2 H+ + Diphosphate + 2 5 Diamino 6 hydroxy 4 5 phosphoribosylamino pyrimidine  (cytosol)
   Genes: WP_040759348.1
2. Diaminohydroxyphosphoribosylaminopyrimidine deaminase
   H+ + H2O + 2 5 Diamino 6 hydroxy 4 5 phosphoribosylamino pyrimidine -> 5-Amino-6-(5'-phosphoribosylamino)uracil + Ammonium  (cytosol)
   Genes: WP_009497869.1
Subsystem: Riboflavin metabolism

1. Fatty acid biosynthesis (n-C14:1)
   Dodecanoyl-ACP (n-C12:0ACP) + 2 H+ + Malonyl-[acyl-carrier protein] + NADPH -> Acyl carrier protein + CO2 + H2O + NADP+ + Cis-tetradec-7-enoyl-[acyl-carrier protein] (n-C14:1)  (cytosol)
Subsystem: Fatty acid synthesis

1. D Fructose 1 phosphate D glyceraldehyde 3 phosphate lyase, EC 4.1.2.13
   D-Fructose 1-phosphate <-> Dihydroxyacetone phosphate + D-Glyceraldehyde  (cytosol)
   Genes: WP_009766229.1
Subsystem: Fructose and mannose metabolism

1. Formate dehydrogenase, EC 1.2.1.2
   Formate + NAD+ -> CO2 + NADH  (cytosol)
   Genes: WP_009497253.1 and WP_040758214.1
Subsystem: Methane metabolism

1. FMN dependent monooxygenase  taurine
   O2 + Taurine + Flavin mononucleotide reduced -> FMN + H+ + H2O + Sulfite + Aminoacetaldehyde  (cytosol)
2. Sulfite reductase  NADPH2, EC 1.8.1.2
   4 H+ + 3 NADPH + Sulfite -> 3 H2O + Hydrogen sulfide + 3 NADP+  (cytosol)
   Genes: WP_009498498.1 or WP_040759814.1
Subsystem: Phosphate and sulfur

1. Quinon:iron(III) oxidoreductase
   2 Fe3+ [extracellular space] + Ubiquinol [cytosol] -> 2 Fe2+ [extracellular space] + 2 H+ [extracellular space] + Ubiquinone [cytosol]
2. Ferredoxin NADPH linked hydrogenase
   2 H2 + NADP+ + Ferredoxin (oxidized form 4:2) <-> 3 H+ + NADPH + Ferredoxin (reduced form 4:2)  (cytosol)
Subsystem: Energy Metabolism

1. Glycine cleavage complex, EC 2.1.2.10
   5,6,7,8-Tetrahydrofolate + S Aminomethyldihydrolipoylprotein -> 5,10-Methylenetetrahydrofolate + Ammonium + Dihydrolipolprotein  (cytosol)
   Genes: WP_040758115.1
Subsystem: One carbon pool by folate

1. Beta-glucuronidase (tryptophanyl)
   H2O + Tryptophanyl-beta-D-glucuronide -> D-Glucuronate + H+ + L-Tryptophan  (cytosol)
2. Glucuronosyltransferase (tryptophanyl)
   L-Tryptophan + UDP-D-glucuronate <-> UDP + Tryptophanyl-beta-D-glucuronide  (cytosol)
Subsystem: Galactose metabolism

1. Glutamate dehydrogenase  NAD, EC 1.4.1.4
   L-Glutamate + H2O + NAD+ -> 2-Oxoglutarate + H+ + NADH + Ammonium  (cytosol)
   Genes: WP_009497997.1
2. Glutamate dehydrogenase (NADP), EC 1.4.1.4
   L-Glutamate + H2O + NADP+ <-> 2-Oxoglutarate + H+ + NADPH + Ammonium  (cytosol)
   Genes: WP_050804687.1
Subsystem: Glutamate metabolism

1. Glycerate kinase, EC 2.7.1.31
   ATP + (R)-Glycerate -> 3-Phospho-D-glycerate + ADP + H+  (cytosol)
   Genes: WP_009766346.1
Subsystem: Glyoxylate Metabolism

1. Glycogen hydrolysis by samylases
   1124 H2O + Glycogen (n=1500 repeat units) (glc alpha 1,4/6 glc) -> 750 D-Glucose + 375 Maltose  (extracellular space)
   Genes: WP_009765733.1
Subsystem: Glycogen Metabolism

1. Hydroxyacylglutathione hydrolase, EC 3.1.2.6
   H2O + (R)-S-Lactoylglutathione -> Reduced glutathione + H+ + D-Lactate  (cytosol)
   Genes: WP_009496821.1 or WP_009497527.1 or WP_009497675.1 or WP_009766454.1
2. Methylglyoxal synthase, EC 4.2.3.3
   Dihydroxyacetone phosphate -> Methylglyoxal + Phosphate  (cytosol)
   Genes: WP_040759538.1 or WP_040759834.1 (can also be spontaneous)
Subsystem: Methylglyoxal Metabolism

1. Glyoxalase I; Ni-dependent, EC 4.4.1.5
   (R)-S-Lactoylglutathione <-> Reduced glutathione + Methylglyoxal  (cytosol)
Subsystem: Calvin cycle/Pentose phosphate pathway

1. Glutathione peridoxase, EC 1.11.1.9
   2 Reduced glutathione + Hydrogen peroxide -> Oxidized glutathione + 2 H2O  (cytosol)
   Genes: WP_040760034.1
Subsystem: Glutathione metabolism

1. Hydroxymethylglutaryl-CoA lyase, EC 4.1.3.4
   Hydroxymethylglutaryl CoA -> Acetoacetate + Acetyl-CoA  (cytosol)
   Genes: WP_009497267.1
Subsystem: Terpenoid backbone biosynthesis

1. Potassium transport out via proton antiport
   Potassium [cytosol] + H+ [extracellular space] -> H+ [cytosol] + Potassium [extracellular space]
   Genes: WP_009498008.1 or WP_009498009.1 or WP_009498899.1 or WP_040759396.1 or WP_040759398.1 or WP_040759905.1
Subsystem: Channel-type facilitator

1. L-lysine transport via ABC system, EC 3.6.3.21
   ATP [cytosol] + H2O [cytosol] + L-Lysine [extracellular space] -> ADP [cytosol] + H+ [cytosol] + L-Lysine [cytosol] + Phosphate [cytosol]
   Genes: WP_009499163.1
Subsystem: ATP-driven transport

1. Alpha glucosidase, EC 3.2.1.20
   H2O + Maltose -> 2 D-Glucose  (cytosol)
   Genes: WP_009765733.1
Subsystem: Starch and sucrose metabolism

1. Myo Inositol 1 phosphate synthase, EC 5.5.1.4
   D-Glucose 6-phosphate -> 1D-myo-Inositol 1-phosphate  (cytosol)
Subsystem: Inositol phosphate metabolism

1. Methylmalonate-semialdehyde dehydrogenase (propanol), EC 1.2.1.87
   CoA + NAD+ + Propanal <-> H+ + NADH + Propanoyl-CoA  (cytosol)
   Genes: WP_009766029.1
Subsystem: 1 2 Propanediol Catabolism

1. Methylmalonate-semialdehyde dehydrogenase (malonic semialdehyde), EC 1.2.1.27
   CoA + Malonate semialdehyde + NAD+ -> Acetyl-CoA + CO2 + NADH  (cytosol)
   Genes: WP_009766029.1
Subsystem: Inositol Metabolism

1. 5,10-methylenetetrahydrofolate reductase (Ferredoxin) Electron bifurcating
   H+ + 5,10-Methylenetetrahydrofolate + 2 NADH + Ferredoxin (oxidized form 4:2) <-> 5-Methyltetrahydrofolate + 2 NAD+ + Ferredoxin (reduced form 4:2)  (cytosol)
Subsystem: Wood Ljungadhl Pathway

1. NAPRTase, EC 2.4.2.11
   H+ + Nicotinate + 5-Phospho-alpha-D-ribose 1-diphosphate -> Nicotinate D-ribonucleotide + Diphosphate  (cytosol)
   Genes: WP_040760117.1
Subsystem: Nicotinate and nicotinamide metabolism

1. Nucleoside-triphosphatase (ATP), EC 3.6.4.9
   ATP + H2O -> ADP + H+ + Phosphate  (cytosol)
   Genes: WP_009496917.1 or WP_009765553.1 or WP_040760064.1
2. ATP maintenance requirement, EC 3.6.1.15, 3.6.1.3, 3.6.1.5
   ATP + H2O -> ADP + H+ + Phosphate  (cytosol)
   Genes: none (spontaneous)
Subsystem: Biomass and maintenance functions

1. NTRARz
   Nitrate + Reduced thioredoxin -> H2O + Nitrite + Oxidized thioredoxin  (cytosol)
   Genes: WP_009498804.1
Subsystem: Nitrite metabolism

1. Propionyl-CoA carboxylase, EC 6.4.1.3
   ATP + Bicarbonate + Propanoyl-CoA -> ADP + H+ + (S)-Methylmalonyl-CoA + Phosphate  (cytosol)
   Genes: WP_009496765.1 or WP_040758269.1
Subsystem: Propanoate metabolism

1. 3-phenylpropionate transport via proton symport, reversible
   H+ [extracellular space] + Phenylpropanoate [extracellular space] <-> H+ [cytosol] + Phenylpropanoate [cytosol]
   Genes: WP_009498884.1
Subsystem: Putative Transporters

1. Serine-pyruvate aminotransferase, EC 2.6.1.51
   Pyruvate + L-Serine <-> L-Alanine + Hydroxypyruvate  (cytosol)
   Genes: WP_009765903.1
Subsystem: Alanine, aspartate and glutamate metabolism

1. Succinyl-coA reductase (NADPH), EC 1.2.1.76
   H+ + NADPH + Succinyl-CoA <-> CoA + NADP+ + Succinic semialdehyde  (cytosol)
   Genes: WP_009497429.1
Subsystem: Oxidoreduction of electron transfer metabolites

1. Succinate transport via ABC system
   ATP [cytosol] + H2O [cytosol] + Succinate [extracellular space] -> ADP [cytosol] + H+ [cytosol] + Phosphate [cytosol] + Succinate [cytosol]
   Genes: WP_009499188.1
Subsystem: SUCC transport

1. Hydrogen peroxide reductase (thioredoxin), EC 1.11.1.16
   Hydrogen peroxide + Reduced thioredoxin -> 2 H2O + Oxidized thioredoxin  (cytosol)
   Genes: (WP_009498153.1 and WP_009498804.1) or (WP_009498350.1 and WP_009498450.1)
Subsystem: Cofactor and Prosthetic Group Metabolism

1. Thiaminase, EC 3.5.99.2
   H2O + Thiamin -> 4-Amino-5-hydroxymethyl-2-methylpyrimidine + 4-Methyl-5-(2-hydroxyethyl)-thiazole + H+  (cytosol)
Subsystem: Thiamine metabolism

1. Tryptophan transaminase, EC 2.6.1.27
   2-Oxoglutarate + L-Tryptophan <-> L-Glutamate + Indolepyruvate  (cytosol)
   Genes: WP_009766539.1
Subsystem: Tryptophan metabolism

1. UDP-N-acetyl-D-glucosamine 2-epimerase (Hydrolysis), EC 5.1.3.7
   H2O + UDP-N-acetyl-D-glucosamine -> N-Acetyl-D-mannosamine + H+ + UDP  (cytosol)
   Genes: WP_009766209.1
Subsystem: Aminosugar metabolism

1. Urease, EC 3.5.1.5
   2 H+ + H2O + Urea -> CO2 + 2 Ammonium  (cytosol)
   Genes: (WP_009498986.1 and WP_009498989.1 and WP_009498990.1) or (WP_009498980.1 and WP_009498983.1 and WP_009498984.1 and WP_009498986.1 and WP_009498989.1 and WP_009498990.1 and WP_040759918.1)
Subsystem: UREA CYCLE